PpGpp biosynthesis in Desulfosporosinus lacus DSM 15449

Class: Purine metabolism. Proteins placed by automatic annotation (unreviewed entries).

Sub-pathway: ppGpp from GTP
Step 1 of 2: GTP diphosphokinase (EC 2.7.6.5). Genes: SAMN02746098_02873 (A0A1M5Z1S5)
  GTP + ATP = guanosine 3'-diphosphate 5'-triphosphate + AMP [RHEA:22088]

Not placed at a step:
Other members. Genes: SAMN02746098_02946 (A0A1M5Z5K6), SAMN02746098_04480 (A0A1M6D5V8)
